A KEGG organism pathway
Organism: Desulfotomaculum nigrificans (Prokaryotes > Bacteria > Clostridia > Desulfotomaculum)
Projected from a reference pathway through KEGG orthologs, so not all of it need apply to this organism.
Only part of this genome's gene assignments is listed here.

Genes
- Desca_0481: 60 kDa chaperonin [K04077; EC 5.6.1.7]

This pathway is Integrated stress response (ISR) signaling pathway - Desulfotomaculum nigrificans.
KEGG pathway dca04156
Class: Cellular Processes > Cell growth and death
